# Polyketide sugar unit biosynthesis - Variovorax paradoxus B4
KEGG pathway vpd00523
Organism: Variovorax paradoxus B4 (Prokaryotes > Bacteria > Betaproteobacteria > Variovorax)
Genes are placed on KEGG's reference pathway by orthology. The organism may not use every step.
Class: Metabolism > Metabolism of terpenoids and polyketides

## dTDP-L-Rha biosynthesis, Glc-1P => dTDP-L-Rha (module M00793, complete in this genome)
Step 1: D-Glucose 1-phosphate => dTDP-glucose. dTTP + D-Glucose 1-phosphate <=> Diphosphate + dTDP-glucose (R02328, EC 2.7.7.24). Catalysed by glucose-1-phosphate thymidylyltransferase: rmlA (VAPA_1c08160), rmlA (VAPA_2c00700).
Step 2: dTDP-glucose => dTDP-4-oxo-6-deoxy-D-glucose. dTDP-glucose <=> dTDP-4-oxo-6-deoxy-D-glucose + H2O (R06513, EC 4.2.1.46). Catalysed by dTDP-glucose 4,6-dehydratase: rfbB (VAPA_1c08140), rfbB (VAPA_2c00680).
Step 3: dTDP-4-oxo-6-deoxy-D-glucose <=> dTDP-4-dehydro-beta-L-rhamnose (R06514, EC 5.1.3.13). Catalysed by dTDP-4-dehydrorhamnose 3,5-epimerase: rmlC (VAPA_1c08170), rmlC (VAPA_2c00710).
Step 4: dTDP-4-dehydro-beta-L-rhamnose => dTDP-L-rhamnose. dTDP-L-rhamnose + NADP+ <=> dTDP-4-dehydro-beta-L-rhamnose + NADPH + H+ (R02777, EC 1.1.1.133). Catalysed by dTDP-4-dehydrorhamnose reductase: rfbD1 (VAPA_1c08150), rfbD (VAPA_2c00690).

## Further reactions
dTDP-6-deoxy-beta-L-talose <=> dTDP-L-rhamnose (R10279, EC 5.1.3.25). Catalysed by dTDP-L-rhamnose 4-epimerase: VAPA_1c20630.

## Compounds on the reference map, across all species
D-Glucose 1-phosphate; dTDP-4-dehydro-beta-L-rhamnose; dTDP-glucose; dTDP-6-deoxy-beta-L-talose; dTDP-L-rhamnose; dTDP-4-amino-4,6-dideoxy-D-glucose; dTDP-D-glucuronate; dTDP-3,4-dioxo-2,6-dideoxy-D-glucose; dTDP-D-fucose; dTDP-4-dimethylamino-4,6-dideoxy-5-C-methyl-D-allose; dTDP-4-oxo-5-C-methyl-L-rhamnose; dTDP-4-amino-4,6-dideoxy-5-C-methyl-D-allose; dTDP-4-oxo-6-deoxy-D-glucose; dTDP-3-oxo-6-deoxy-D-glucose; dTDP-3-oxo-4,6-dideoxy-D-glucose; dTDP-3-amino-3,4,6-trideoxy-D-glucose; dTDP-D-desosamine; dTDP-6-deoxy-D-allose; dTDP-3-methyl-4-oxo-2,6-dideoxy-L-allose; dTDP-L-mycarose; Maltol; dTDP-L-megosamine; dTDP-L-olivose; dTDP-L-oleandrose; dTDP-4-oxo-2,6-dideoxy-D-glucose; dTDP-3-amino-3,6-dideoxy-D-glucose; dTDP-4-oxo-6-deoxy-D-allose; dTDP-4-oxo-2,6-dideoxy-L-mannose; dTDP-4-oxo-2,6-dideoxy-D-allose; dTDP-D-mycaminose; dTDP-3-amino-2,3,6-trideoxy-4-keto-D-glucose; dTDP-5-dimethyl-L-lyxose; dTDP-3-oxo-2,6-dideoxy-D-glucose; dTDP-2,6-dideoxy-D-kanosamine; dTDP-D-angolosamine; dTDP-4-oxo-2,3,6-trideoxy-D-glucose; dTDP-4-amino-2,3,4,6-tetradeoxy-D-glucose; dTDP-D-forosamine; dTDP-3-methyl-4-oxo-2,6-dideoxy-D-glucose; dTDP-3-amino-3,6-dideoxy-alpha-D-galactopyranose; dTDP-3-dimethylamino-3,6-dideoxy-alpha-D-galactopyranose; dTDP-3-dehydro-6-deoxy-alpha-D-galactopyranose; dTDP-3-acetamido-3,6-dideoxy-alpha-D-galactopyranose; dTDP-alpha-D-fucofuranose; dTDP-3-O-methyl-4-oxo-2,6-dideoxy-L-mannose; dTDP-3-N,N-dimethylamino-2,3,6-trideoxy-4-keto-D-glucose; dTDP-3-N,N-dimethylamino-4-oxo-2,3,6-trideoxy-L-allose; dTDP-4-hydroxyamino-4,6-dideoxy-alpha-D-glucose; dTDP-4-deoxy-4-thio-alpha-D-digitoxose; dTDP-3-O-methyl-beta-L-rhamnose; dTDP-4-oxo-alpha-D-xylose; dTDP-4-oxo-2-deoxy-alpha-D-pentos-2-ene; dTDP-4-oxo-2-deoxy-beta-L-xylose; dTDP-4-amino-2,4-dideoxy-beta-L-xylose; dTDP-4-methylamino-2,4-dideoxy-beta-L-xylose; dTDP-4-ethylamino-3-O-methyl-2,4-dideoxy-L-threo-pentopyranose; dTDP-3-methyl-4-oxo-alpha-D-ribopyranose; dTDP-madurosamine

## Modules complete in this genome
dTDP-L-Rha biosynthesis, Glc-1P => dTDP-L-Rha (M00793)

## Related pathways
Novobiocin biosynthesis; Amino sugar and nucleotide sugar metabolism; Streptomycin biosynthesis
